Pathway: Valine, leucine and isoleucine biosynthesis - Corynebacterium sp. SCR221107
KEGG pathway cors00290
Organism: Corynebacterium sp. SCR221107 (Prokaryotes > Bacteria > Actinomycetota > Corynebacterium)
Derived from the reference map by orthology, which does not show that the pathway is active here.
Class: Metabolism > Amino acid metabolism

Valine/isoleucine biosynthesis, pyruvate => valine / 2-oxobutanoate => isoleucine (module M00019, complete in this genome)
Step 1: Pyruvate => (S)-2-Acetolactate. (S)-2-Acetolactate + CO2 <=> 2 Pyruvate (R00226, EC 2.2.1.6). Catalysed by acetolactate synthase I/II/III large subunit: PAB09_06030, PAB09_12840, PAB09_12870; acetolactate synthase I/III small subunit: ilvN (PAB09_06035).
Step 2: (S)-2-Acetolactate <=> 3-Hydroxy-3-methyl-2-oxobutanoic acid (R05071, EC 1.1.1.86). Catalysed by ketol-acid reductoisomerase: ilvC (PAB09_06040).
Step 3: 3-Hydroxy-3-methyl-2-oxobutanoic acid <=> (R)-2,3-Dihydroxy-3-methylbutanoate. (R)-2,3-Dihydroxy-3-methylbutanoate + NADP+ <=> 3-Hydroxy-3-methyl-2-oxobutanoic acid + NADPH + H+ (R04440, EC 1.1.1.86). Catalysed by ketol-acid reductoisomerase: ilvC.
- Alternative to steps 2-3: (S)-2-Acetolactate => (R)-2,3-Dihydroxy-3-methylbutanoate. (R)-2,3-Dihydroxy-3-methylbutanoate + NADP+ <=> (S)-2-Acetolactate + NADPH + H+ (R04439, EC 1.1.1.86). Catalysed by ketol-acid reductoisomerase: ilvC.
Step 4: (R)-2,3-Dihydroxy-3-methylbutanoate => 3-Methyl-2-oxobutanoic acid. (R)-2,3-Dihydroxy-3-methylbutanoate <=> 3-Methyl-2-oxobutanoic acid + H2O (R04441, EC 4.2.1.9). Catalysed by dihydroxy-acid dehydratase: ilvD (PAB09_06015).
Step 5: 3-Methyl-2-oxobutanoic acid => L-Valine. L-Valine + 2-Oxoglutarate <=> 3-Methyl-2-oxobutanoic acid + L-Glutamate (R01214, EC 2.6.1.42). Catalysed by branched-chain amino acid aminotransferase: PAB09_09050.
Step 6: New starting compound: 2-Oxobutanoate => (S)-2-Aceto-2-hydroxybutanoate. Pyruvate + 2-Oxobutanoate <=> (S)-2-Aceto-2-hydroxybutanoate + CO2 (R08648, EC 2.2.1.6). Catalysed by acetolactate synthase I/II/III large subunit: PAB09_06030, PAB09_12840, PAB09_12870; acetolactate synthase I/III small subunit: ilvN.
Step 7: (S)-2-Aceto-2-hydroxybutanoate <=> (R)-3-Hydroxy-3-methyl-2-oxopentanoate (R05069, EC 1.1.1.86). Catalysed by ketol-acid reductoisomerase: ilvC.
Step 8: (R)-3-Hydroxy-3-methyl-2-oxopentanoate <=> (R)-2,3-Dihydroxy-3-methylpentanoate. (R)-2,3-Dihydroxy-3-methylpentanoate + NADP+ <=> (R)-3-Hydroxy-3-methyl-2-oxopentanoate + NADPH + H+ (R05068, EC 1.1.1.86). Catalysed by ketol-acid reductoisomerase: ilvC.
Step 9: (R)-2,3-Dihydroxy-3-methylpentanoate => (S)-3-Methyl-2-oxopentanoic acid. (R)-2,3-Dihydroxy-3-methylpentanoate <=> (S)-3-Methyl-2-oxopentanoic acid + H2O (R05070, EC 4.2.1.9). Catalysed by dihydroxy-acid dehydratase: ilvD.
Step 10: (S)-3-Methyl-2-oxopentanoic acid => L-Isoleucine. L-Isoleucine + 2-Oxoglutarate <=> (S)-3-Methyl-2-oxopentanoic acid + L-Glutamate (R02199, EC 2.6.1.42). Catalysed by branched-chain amino acid aminotransferase: PAB09_09050.

Leucine biosynthesis, 2-oxoisovalerate => 2-oxoisocaproate (module M00432, complete in this genome)
Step 1: 3-Methyl-2-oxobutanoic acid + Acetyl-CoA => alpha-Isopropylmalate. alpha-Isopropylmalate + CoA <=> Acetyl-CoA + 3-Methyl-2-oxobutanoic acid + H2O (R01213, EC 2.3.3.13). Catalysed by 2-isopropylmalate synthase: leuA (PAB09_12335).
Step 2: alpha-Isopropylmalate <=> (2R,3S)-3-Isopropylmalate. alpha-Isopropylmalate <=> 2-Isopropylmaleate + H2O (R03968, EC 4.2.1.33). Catalysed by 3-isopropylmalate/(R)-2-methylmalate dehydratase large subunit: leuC (PAB09_06235); 3-isopropylmalate/(R)-2-methylmalate dehydratase small subunit: leuD (PAB09_06240). Then: (2R,3S)-3-Isopropylmalate <=> 2-Isopropylmaleate + H2O (R04001, EC 4.2.1.33). Catalysed by 3-isopropylmalate/(R)-2-methylmalate dehydratase large subunit: leuC; 3-isopropylmalate/(R)-2-methylmalate dehydratase small subunit: leuD.
Step 3: (2R,3S)-3-Isopropylmalate => 4-Methyl-2-oxopentanoate. (2R,3S)-3-Isopropylmalate + NAD+ <=> (2S)-2-Isopropyl-3-oxosuccinate + NADH + H+ (R04426, EC 1.1.1.85). Catalysed by 3-isopropylmalate dehydrogenase: PAB09_06070. Then: 4-Methyl-2-oxopentanoate + CO2 <=> (2S)-2-Isopropyl-3-oxosuccinate (R01652). Non-enzymatic.

Isoleucine biosynthesis, pyruvate => 2-oxobutanoate (module M00535, partly present)
Step 1: Pyruvate => (R)-2-Methylmalate. Reaction R07399. No gene is listed for this step.
Step 2: (R)-2-Methylmalate => 2-Methylmaleate. (R)-2-Methylmalate <=> 2-Methylmaleate + H2O (R03896, EC 4.2.1.35). Catalysed by 3-isopropylmalate/(R)-2-methylmalate dehydratase large subunit: leuC; 3-isopropylmalate/(R)-2-methylmalate dehydratase small subunit: leuD.
Step 3: 2-Methylmaleate => D-erythro-3-Methylmalate. 2-Methylmaleate + H2O <=> D-erythro-3-Methylmalate (R03898, EC 4.2.1.35). Catalysed by 3-isopropylmalate/(R)-2-methylmalate dehydratase large subunit: leuC; 3-isopropylmalate/(R)-2-methylmalate dehydratase small subunit: leuD.
Step 4: D-erythro-3-Methylmalate => 2-Oxobutanoate. 2-Oxobutanoate + CO2 + NADH + H+ <=> D-erythro-3-Methylmalate + NAD+ (R00994, EC 1.1.1.85). Catalysed by 3-isopropylmalate dehydrogenase: PAB09_06070.

Further reactions
- L-Threonine => 2-Oxobutanoate. L-Threonine <=> 2-Oxobutanoate + Ammonia (R00996, EC 4.3.1.19). Catalysed by threonine dehydratase: ilvA (PAB09_08730).
- 3-Methyl-2-oxobutanoic acid <=> L-Valine. L-Valine + Pyruvate <=> 3-Methyl-2-oxobutanoic acid + L-Alanine (R01215, EC 2.6.1.66). Catalysed by alanine-synthesizing transaminase: PAB09_11910.
- L-Leucine <=> 4-Methyl-2-oxopentanoate. L-Leucine + 2-Oxoglutarate <=> 4-Methyl-2-oxopentanoate + L-Glutamate (R01090, EC 2.6.1.42). Catalysed by branched-chain amino acid aminotransferase: PAB09_09050.

Modules complete in this genome
- Valine/isoleucine biosynthesis, pyruvate => valine / 2-oxobutanoate => isoleucine (M00019)
- Isoleucine biosynthesis, threonine => 2-oxobutanoate => isoleucine (M00570)
- Leucine biosynthesis, 2-oxoisovalerate => 2-oxoisocaproate (M00432)
